Response to iron deficiency

Organism: Saccharum spontaneum
Source: Plant Reactome R-SSP-9025714

Inferred computationally, by protein orthology, from the curated rice pathway; names of forms and residue numbers follow that pathway's proteins.

Part of: Inorganic nutrients metabolism
Sub-pathways:
- Mugineic acid biosynthesis (followed by: Iron uptake and transport in root vascular system)
- Iron uptake and transport in root vascular system

Participating genes (sub-pathways included) (19): Sspon.01G0024180-1A, Sspon.01G0024180-2C, Sspon.01G0024440-1P, Sspon.01G0024910-1A, Sspon.01G0024910-2C, Sspon.01G0051310-1C, Sspon.01G0057170-1D, Sspon.02G0005350-1A, Sspon.02G0021260-1A, Sspon.02G0057810-1D, Sspon.03G0015850-1A, Sspon.03G0015850-1P, Sspon.03G0015850-2B, Sspon.05G0006140-1A, Sspon.05G0006140-1P, Sspon.05G0006140-2B, Sspon.05G0006140-3C, Sspon.05G0020170-1A, Sspon.05G0020170-2B